Bordetella pertussis B1920

Carbohydrate-active enzymes of this genome, by CAZy family (locus or protein name [GenBank protein]).
Taxonomy ID: 743278
Lineage: cellular organisms; Bacteria; Pseudomonadati; Pseudomonadota; Betaproteobacteria; Burkholderiales; Alcaligenaceae; Bordetella; Bordetella pertussis
Glycoside Hydrolases (GH) in 19 proteins; GlycosylTransferases (GT) in 33 proteins; Carbohydrate Esterases (CE) in 2 proteins; Carbohydrate-Binding Modules (CBM) in 7 proteins

GH3
  B1920_1793 (NagZ) [AIW95665.1]
GH13
  B1920_1317 [AIW95239.1]
  B1920_1322 [AIW95243.1]
GH23
  B1920_1061 [AIW95009.1]
  B1920_3104 [AIW96823.1]
GH23+CBM50+CBM50
  B1920_3239 [AIW96936.1]
GH24
  B1920_0707 [AIW94693.1]
GH31
  B1920_2827 [AIW96576.1]
GH73
  B1920_1372 (FlgJ) [AIW95285.1]
GH102
  B1920_3293 [AIW96983.1]
GH103
  B1920_2127 [AIW95943.1]
  B1920_0959 (MltB) [AIW94923.1]
GHnc
  B1920_1861 [AIW95721.1]
  B1920_3373 [AIW97049.1]
  B1920_2028 [AIW95858.1]
GT2
  B1920_0423 [AIW94438.1]
  B1920_1562 [AIW95463.1]
  B1920_3263 [AIW96956.1]
  B1920_1934 (HmsR) [AIW95781.1]
  B1920_2278 [AIW96081.1]
GT4
  B1920_0090 (BplH) [AIW94138.1]
  B1920_3171 [AIW96882.1]
  B1920_1566 (WbpT) [AIW95467.1]
  B1920_3173 [AIW96884.1]
  B1920_2280 [AIW96083.1]
  B1920_0093 (BplE) [AIW94141.1]
  B1920_3689 [AIW97340.1]
  B1920_3169 [AIW96880.1]
  B1920_3170 [AIW96881.1]
  B1920_3095 [AIW96814.1]
  B1920_3746 [AIW97392.1]
  B1920_2274 [AIW96077.1]
  B1920_2277 [AIW96080.1]
GT9
  B1920_2271 (WaaF) [AIW96074.1]
  B1920_0098 (RfaC) [AIW94146.1]
GT19
  B1920_2461 (LpxB) [AIW96249.1]
GT28
  B1920_3037 (MurG) [AIW96764.1]
GT30
  B1920_0099 (KdtA) [AIW94147.1]
GT51
  B1920_2767 (PbP) [AIW96522.1]
  B1920_0331 (MtgA) [AIW94352.1]
  B1920_3673 [AIW97325.1]
  B1920_0928 (MrcA) [AIW94894.1]
GT104
  B1920_1865 [AIW95725.1]
GT107+GT107
  B1920_1571 (WcbA) [AIW95472.1]
GT119
  B1920_3038 (FtsW) [AIW96765.1]
  B1920_0383 (MrdB) [AIW94401.1]
GT121
  B1920_1393 [AIW95305.1]
GTnc
  B1920_1392 [AIW95304.1]
CE4+GH153
  B1920_1933 (HmsF) [AIW95780.1]
CE11
  B1920_3031 (LpxC) [AIW96758.1]
CBM48+GH13
  B1920_1320 (GlgX) [AIW95241.1]
  B1920_1321 (GlgB) [AIW95242.1]
  B1920_1319 [AIW95240.1]
CBM50
  B1920_3707 [AIW97356.1]
  B1920_2151 [AIW95965.1]
  B1920_2933 [AIW96667.1]